One subsystem of EMBL GEMs Agromyces italicus DSM 16388, a genome-scale metabolic model of Agromyces italicus DSM 16388: 3 reactions and 3 genes.
The model file names no subsystems; reactions are grouped by the subsystem or pathway that their identifiers have in BiGG, VMH, KEGG or MetaCyc, so a group may be only a fragment of its pathway.

- CoA + H2O → 2 H+ + Pantetheine 4'-phosphate + Adenosine 3',5'-bisphosphate in the cytosol. Acyl Carrier Protein Synthase (EC 3.6.1.-), encoded by WP_022888858.1.
- 2-C-methyl-D-erythritol 2,4-cyclodiphosphate + H+ + Ferredoxin (reduced form 4:2) → 1-hydroxy-2-methyl-2-(E)-butenyl 4-diphosphate + H2O + Ferredoxin (oxidized form 4:2) in the cytosol. 2C-methyl-D-erythritol 2,4 cyclodiphosphate dehydratase, encoded by WP_026378407.1.
- D-4'-Phosphopantothenate + CTP + L-Cysteine → N-((R)-4-Phosphopantothenoyl)-L-cysteine + CDP + H+ + Phosphate in the cytosol. Phosphopantothenate-cysteine ligase (EC 6.3.2.5), encoded by WP_022888007.1.

Subsystem: Vitamins and Cofactor Biosynthesis